1,4-dihydroxy-2-naphthoate biosynthesis in Flavobacterium columnare ATCC 49512

Class: Quinol/quinone metabolism. Proteins placed by automatic annotation (unreviewed entries).

Sub-pathway: 1,4-dihydroxy-2-naphthoate from chorismate
Step 2 of 7: 2-succinyl-5-enolpyruvyl-6-hydroxy-3-cyclohexene-1-carboxylic-acid synthase (EC 2.2.1.9). Genes: menD (FCOL_07285, G8X646)
  isochorismate + 2-oxoglutarate + H(+) = 5-enolpyruvoyl-6-hydroxy-2-succinyl-cyclohex-3-ene-1-carboxylate + CO2 [RHEA:25593]
Step 6 of 7: 1,4-dihydroxy-2-naphthoyl-CoA synthase (EC 4.1.3.36). Genes: menB (FCOL_02275, G8XB30)
  2-succinylbenzoyl-CoA + H(+) = 1,4-dihydroxy-2-naphthoyl-CoA + H2O [RHEA:26562]
